MapMan bin: Solute transport > primary active transport > P-type ATPase superfamily > P4 family > phospholipid flippase complex > P4-type ATPase component ALA
Species: Carica papaya
Database: MapMan bin assignment (PLAZA 5.0)
Identifier: 24.1.2.4.1.1
Parent bin: Solute transport > primary active transport > P-type ATPase superfamily > P4 family > phospholipid flippase complex

Genes assigned to this bin (13):
- Cpa.g.sc86.69
- Cpa.g.sc5.308
- Cpa.g.sc83.77
- Cpa.g.sc13.79
- Cpa.g.sc5.307
- Cpa.g.c42286
- Cpa.g.sc1.246
- Cpa.g.sc83.76
- Cpa.g.c34798
- Cpa.g.sc1552.1
- Cpa.g.sc54.46
- Cpa.g.sc25.75
- Cpa.g.sc39.122
